EMBL GEMs Buchnera aphidicola Schlechtendalia chinensis SC: genome-scale metabolic model of Buchnera aphidicola Schlechtendalia chinensis SC
Built automatically with CarveMe from the RefSeq genome (Machado et al. 2018, PMID 30192979).

The model has 633 reactions, 563 metabolites and 209 genes. Metabolites by compartment: cytosol 420, periplasm 73, extracellular space 70.
The model file names no subsystems; reactions are grouped by the subsystem or pathway that their identifiers have in BiGG, VMH, KEGG or MetaCyc, so a group may be only a fragment of its pathway.

Subsystems (reactions, genes):
- Cell Envelope Biosynthesis: 80, 15
- Exchange and demand reactions: 72, 0
- Cofactor and Prosthetic Group Biosynthesis: 69, 40
- Nucleotide Salvage Pathway: 47, 17
- Glycerophospholipid metabolism: 40, 1
- Transport: 39, 11
- Transport, Inner Membrane: 38, 7
- Transport, extracellular: 26, 2
- Tyrosine, Tryptophan, and Phenylalanine Metabolism: 17, 13
- Transport, Outer Membrane Porin: 15, 1
- Purine and Pyrimidine Biosynthesis: 15, 9
- Valine, leucine, and isoleucine metabolism: 14, 7
- Threonine and Lysine Metabolism: 13, 9
- Murein Recycling: 11, 4
- Alternate Carbon Metabolism: 11, 5
- Oxidative Phosphorylation: 11, 28
- Histidine metabolism: 10, 9
- Glycolysis / Gluconeogenesis: 10, 12
- Pentose phosphate pathway: 10, 9
- Cysteine Metabolism: 9, 5
- Murein Biosynthesis: 9, 2
- Folate Metabolism: 8, 4
- Methionine Metabolism: 6, 1
- Arginine and proline metabolism: 5, 6
- Reactions with no subsystem: 4, 3
- Membrane Lipid Metabolism: 3, 2
- Nucleotides: 3, 1
- Inorganic Ion Transport and Metabolism: 3, 1
- Alanine and Aspartate Metabolism: 2, 1
- Aromatic Compound degradation: 2, 0
- Fatty Acid Metabolism: 2, 0
- Glycine and Serine Metabolism: 2, 1
- NAD Metabolism: 2, 0
- Biomass and maintenance functions: 2, 2
- Sulfur metabolism: 2, 0
- Pyruvate metabolism: 2, 1
- Pentose and glucuronate interconversions: 2, 0
- Glycine, serine, alanine, and threonine metabolism: 2, 1
- Aminosugars metabolism: 1, 0
- IMP Biosynthesis: 1, 0
- Citric Acid Cycle: 1, 3
- Purine metabolism: 1, 0
- Iron uptake and metabolism: 1, 2
- Glutathione metabolism: 1, 0
- Butanoate metabolism: 1, 0
- Nucleotide Metabolism: 1, 1
- Polyprenyl Metabolism: 1, 1
- Inositol phosphate metabolism: 1, 0
- Oxidoreduction of electron transfer metabolites: 1, 13
- Nitrite metabolism: 1, 1
- Anaplerotic Reactions: 1, 1
- Central Metabolism: 1, 0
- Pyridoxine Metabolism: 1, 0

Biomass reaction Biomass reaction: 0.000215957 10-Formyltetrahydrofolate + 0.497466 L-Alanine + 0.000215957 S-Adenosyl-L-methionine + 0.286451 L-Arginine + 0.233442 L-Asparagine + 0.233442 L-Aspartate + 52.4155 ATP + 0.00504062 Calcium + 0.00504062 Chloride + 0.000557809 Coenzyme A + 9.68419e-05 Co2+ + 0.129292 CTP + 0.000686609 Cu2+ + 0.0886878 L-Cysteine + 0.0253397 DATP + 0.0261638 DCTP + 0.0261638 DGTP + 0.0253397 DTTP + 0.000215957 Flavin adenine dinucleotide oxidized + 0.00650293 Fe2+ + 0.00756142 Fe3+ + 0.254849 L-Glutamine + 0.254849 L-Glutamate + 0.59329 Glycine + 0.208303 GTP + 47.0666 H2O + 0.0917461 L-Histidine + 0.281354 L-Isoleucine + 0.189029 Potassium + 0.436303 L-Leucine + 0.332324 L-Lysine + 0.148832 L-Methionine + 0.00840103 Magnesium + 0.000215957 5,10-Methylenetetrahydrofolate + 0.000669178 Mn2+ + 9.68419e-05 Menaquinol 8 + 0.00177318 Nicotinamide adenine dinucleotide + 0.000432883 Nicotinamide adenine dinucleotide phosphate + 0.179414 L-Phenylalanine + 0.214074 L-Proline + 0.000215957 Pyridoxal 5'-phosphate + 0.000215957 Riboflavin + 0.208977 L-Serine + 0.004201 Sulfate + 0.000215957 5,6,7,8-Tetrahydrofolate + 0.000215957 Thiamine diphosphate + 0.245675 L-Threonine + 0.0550478 L-Tryptophan + 0.133541 L-Tyrosine + 0.0968419 Undecaprenyl-diphospho-N-acetylmuramoyl-(N-acetylglucosamine)-L-ala-D-glu-meso-2,6-diaminopimeloyl-D-ala-D-ala + 0.139553 UTP + 0.409798 L-Valine + 0.000330231 Zinc => 52.2462 ADP + 52.2462 H+ + 52.242 Phosphate + 0.749462 Diphosphate